Organism: Magnolia biondii
Source: MapMan bin assignment (PLAZA 5.0)

Glycosylase (1):
MBI15_g24195_MAGBIO

Apurinic/apyrimidinic (AP) endonuclease activities (2):
MBI09_g09407_MAGBIO, MBI09_g45348_MAGBIO

Oxoguanine glycosylase (1):
MBI06_g04552_MAGBIO

Glycosylase (1):
MBI19_g17420_MAGBIO

Phosphatase (1):
MBI06_g29324_MAGBIO

Protein (1):
MBI04_g26647_MAGBIO

Flap structure-specific endonuclease (1):
MBI18_g03859_MAGBIO

Uracil glycosylase (2):
MBI03_g05117_MAGBIO, MBI03_g05116_MAGBIO

MapMan bin: DNA damage response > base excision repair (BER)
Identifier: 14.5
Parent bin: DNA damage response
Child terms with annotated genes: DNA damage response > base excision repair (BER) > formamidopyrimidine-DNA glycosylase (FPG1) (1); DNA damage response > base excision repair (BER) > apurinic/apyrimidinic (AP) endonuclease activities (2); DNA damage response > base excision repair (BER) > oxoguanine DNA glycosylase (OGG1) (1); DNA damage response > base excision repair (BER) > methyladenine-DNA glycosylase (MAG) (1); DNA damage response > base excision repair (BER) > DNA phosphatase (ZDP) (1); DNA damage response > base excision repair (BER) > DNA repair protein (XRCC1) (1); DNA damage response > base excision repair (BER) > flap structure-specific endonuclease (FEN1) (1); DNA damage response > base excision repair (BER) > uracil repair DNA glycosylase (UNG) (2)
